LPS core biosynthesis in Martinezella multihospitum

Class: Bacterial outer membrane biogenesis. Proteins placed by automatic annotation (unreviewed entries).

Member: lipid IVA 3-deoxy-D-manno-octulosonic acid transferase (EC 2.4.99.12). Genes: GA0061103_2702 (A0A1C3UVC6)
  lipid IVA (E. coli) + CMP-3-deoxy-beta-D-manno-octulosonate = alpha-Kdo-(2->6)-lipid IVA (E. coli) + CMP + H(+) [RHEA:28066]
